A KEGG organism pathway
Organism: Herbiconiux salviae (Prokaryotes > Bacteria > Actinomycetota > Herbiconiux)
Derived from the reference map by orthology, which does not show that the pathway is active here.

Reactions:
  Chloroacetaldehyde => Chloroacetic acid. Chloroacetaldehyde + NAD+ + H2O <=> Chloroacetic acid + NADH + H+ (R05286, EC 1.2.1.3). Catalysed by aldehyde dehydrogenase (NAD+): HL652_08895, HL652_08970, HL652_16025.
  trans-3-Chloro-2-propene-1-ol => trans-3-Chloroallyl aldehyde. trans-3-Chloro-2-propene-1-ol + NAD+ <=> trans-3-Chloroallyl aldehyde + NADH + H+ (R05233, EC 1.1.1.1). Catalysed by alcohol dehydrogenase: HL652_07345; S-(hydroxymethyl)glutathione dehydrogenase / alcohol dehydrogenase: HL652_11120, HL652_11160, HL652_11260, HL652_15995; alcohol dehydrogenase, propanol-preferring: HL652_14905.
  trans-3-Chloroallyl aldehyde => trans-3-Chloroacrylic acid. trans-3-Chloroallyl aldehyde + H2O <=> trans-3-Chloroacrylic acid + 2 H+ (R05237, EC 1.2.1.3). Catalysed by aldehyde dehydrogenase (NAD+): HL652_08895, HL652_08970, HL652_16025.
  cis-3-Chloro-2-propene-1-ol => cis-3-Chloroallyl aldehyde. cis-3-Chloro-2-propene-1-ol + NAD+ <=> cis-3-Chloroallyl aldehyde + NADH + H+ (R05234, EC 1.1.1.1). Catalysed by alcohol dehydrogenase: HL652_07345; S-(hydroxymethyl)glutathione dehydrogenase / alcohol dehydrogenase: HL652_11120, HL652_11160, HL652_11260, HL652_15995; alcohol dehydrogenase, propanol-preferring: HL652_14905.
  cis-3-Chloroallyl aldehyde => cis-3-Chloroacrylic acid. cis-3-Chloroallyl aldehyde + H2O <=> cis-3-Chloroacrylic acid + 2 H+ (R05238, EC 1.2.1.3). Catalysed by aldehyde dehydrogenase (NAD+): HL652_08895, HL652_08970, HL652_16025.

The pathway described above: Chloroalkane and chloroalkene degradation - Herbiconiux salviae
KEGG pathway hea00625
Class: Metabolism > Xenobiotics biodegradation and metabolism
